Histidine biosynthesis in Beijerinckia indica sub indica ATCC 9039

Genome GCF_000019845.1 (Alphaproteobacteria); 10 of 11 orthologous groups present.

- PrsA, Phosphoribosylpyrophosphate synthetase (COG0462; EC 2.7.6.1): BIND_RS08660 (WP_202944771.1, 314 aa)
- HisG, ATP phosphoribosyltransferase (COG0040; EC 2.4.2.17): BIND_RS08985 (WP_148210761.1, 322 aa)
- HisI2, Phosphoribosyl-ATP pyrophosphohydrolase (COG0140; EC 3.6.1.31): BIND_RS01210 (WP_012383256.1, 106 aa)
- HisI1, Phosphoribosyl-AMP cyclohydrolase (COG0139; EC 3.5.4.19): BIND_RS08005 (WP_012384568.1, 152 aa)
- HisA, Phosphoribosylformimino-5-aminoimidazole carboxamide ribonucleotide (ProFAR) isomerase (COG0106; EC 5.3.1.16): BIND_RS01230 (WP_041777864.1, 245 aa)
- HisF, Imidazole glycerol-phosphate, synthase subunit (COG0107; EC 4.3.2.10): BIND_RS01215 (WP_012383257.1, 276 aa)
- HisH, Imidazole glycerol-phosphate synthase, glutamine amidotransferase subunit (COG0118; EC 4.3.2.10): BIND_RS01235 (WP_012383261.1, 226 aa)
- HisB2, Imidazole glycerol-phosphate dehydratase (COG0131; EC 4.2.1.19): BIND_RS01245 (WP_012383263.1, 195 aa)
- HisB1/GmhB, Histidinol phosphatase, HAD superfamily (COG0241; EC 3.1.3.15): BIND_RS05225 (WP_012384030.1, 185 aa)
- HisD, Histidinol dehydrogenase (COG0141; EC 1.1.1.23): BIND_RS03440 (WP_012383676.1, 445 aa)
Not found in this genome: HIS2 (COG1387)
